A KEGG organism pathway
Organism: Leptospira tipperaryensis (Prokaryotes > Bacteria > Spirochaetota > Leptospira)
The steps and any description are KEGG's general ones. This genome's genes are matched to them by orthology.

Genes:
* A0128_01110: DNA ligase (NAD(+)) LigA [K01972; EC 6.5.1.2]
* A0128_01995: DNA polymerase I [K02335; EC 2.7.7.7]
* A0128_02930: damage-inducible protein [K03657; EC 5.6.2.4]
* A0128_06020: damage-inducible protein [K03657; EC 5.6.2.4]
* A0128_09170: helicase [K10843; EC 5.6.2.4]
* A0128_09325: excinuclease ABC subunit C [K03703]
* A0128_09450: ATP-dependent DNA helicase [K03657; EC 5.6.2.4]
* A0128_09510: excinuclease ABC subunit A [K03701]
* A0128_10585: AAA family ATPase [K03657; EC 5.6.2.4]
* A0128_11200: transcription-repair coupling factor [K03723; EC 5.6.2.4]
* A0128_15985: excinuclease ABC subunit B [K03702]

The pathway described above: Nucleotide excision repair - Leptospira tipperaryensis
KEGG pathway laj03420
Class: Genetic Information Processing > Replication and repair

Nucleotide excision repair (NER) is a mechanism to recognize and repair bulky DNA damage caused by compounds, environmental carcinogens, and exposure to UV-light. In humans hereditary defects in the NER pathway are linked to at least three diseases: xeroderma pigmentosum (XP), Cockayne syndrome (CS), and trichothiodystrophy (TTD). The repair of damaged DNA involves at least 30 polypeptides within two different sub-pathways of NER known as transcription-coupled repair (TCR-NER) and global genome repair (GGR-NER). TCR refers to the expedited repair of lesions located in the actively transcribed strand of genes by RNA polymerase II (RNAP II). In GGR-NER the first step of damage recognition involves XPC-hHR23B complex together with XPE complex (in prokaryotes, uvrAB complex). The following steps of GGR-NER and TCR-NER are similar.

Related pathways:
* RNA polymerase
